MapMan bin: External stimuli response > temperature > cold response
Species: Lotus japonicus
Database: MapMan bin assignment (MapMan store resource 543)
Identifier: 26.4.3
Parent bin: External stimuli response > temperature
Child terms with annotated genes: External stimuli response > temperature > cold response > cold sensor (COLD1) (1); External stimuli response > temperature > cold response > cold-responsive mRNA chaperone (CSD) (5); External stimuli response > temperature > cold response > cold-responsive protein kinase (CRPK) (4); External stimuli response > temperature > cold response > ICE-CBF cold acclimation transcriptional cascade (3)

External stimuli response > temperature > cold response > cold sensor (COLD1) (1):
lotjagi3g1v0539300

External stimuli response > temperature > cold response > cold-responsive mRNA chaperone (CSD) (5):
lotjagi3g1v0522700 lotjagi4g1v0128600 lotjagi5g1v0160000 lotjagi6g1v0236800 lotjagi6g1v0237000_lc

External stimuli response > temperature > cold response > cold-responsive protein kinase (CRPK) (4):
- lotjagi3g1v0042500
- lotjagi3g1v0037600
- lotjagi3g1v0157100
- lotjagi3g1v0142500

External stimuli response > temperature > cold response > ICE-CBF cold acclimation transcriptional cascade (3):
- lotjagi2g1v0104200
- lotjagi1g1v0632200
- lotjagi1g1v0333800
